Methylamine degradation in Micromonospora marina

Class: One-carbon metabolism. Proteins placed by automatic annotation (unreviewed entries).

Other members. Genes: GA0070215_10944 (A0A1C4XY33)
